F775_29279 targets
Aegilops tauschii, PlantRegMap

Method: promoter scan with the factor's binding motif, no further support

Genes with the motif in their promoter (1153):
F775_13706, F775_32618, F775_19945, F775_02088, F775_04396, F775_42797, F775_22908, F775_29897, F775_03819, F775_21942, F775_12436, EPlATAG00000002292, F775_32742, F775_01826, F775_32217, F775_03996, EPlATAG00000000451, F775_02206, F775_01911, F775_04130, EPlATAG00000000683, EPlATAG00000002285, F775_29872, EPlATAG00000002016, EPlATAG00000001543,
F775_19404, EPlATAG00000000241, F775_29236, F775_05651, EPlATAG00000010070, F775_33202, F775_30929, F775_09971, F775_16092, F775_09285, F775_32248, F775_04687, F775_33275, F775_18272, EPlATAG00000000991, F775_03388, F775_42876, F775_43352, F775_21373, EPlATAG00000003011, F775_09045, F775_29796, F775_06928, F775_16479, F775_15870,
F775_17219, F775_25220, F775_13046, EPlATAG00000001423, F775_29735, EPlATAG00000002236, F775_14442, F775_27530, F775_15933, F775_13722, F775_31254, F775_01962, F775_15888, F775_10089, F775_10284, F775_07946, EPlATAG00000000770, F775_08169, EPlATAG00000000746, F775_15862, F775_04408, F775_18847, EPlATAG00000000238, EPlATAG00000002851, F775_52352,
F775_28082, F775_22383, F775_33005, F775_22493, F775_44060, F775_26685, EPlATAG00000001171, F775_20132, F775_13520, F775_20909, F775_21253, F775_12910, F775_02564, F775_13285, F775_28512, F775_32743, F775_15601, F775_29679, F775_13631, F775_30276, F775_31727, EPlATAG00000003052, EPlATAG00000000428, EPlATAG00000000761, F775_32271,
EPlATAG00000001562, EPlATAG00000000073, F775_16146, F775_42886, EPlATAG00000003086, EPlATAG00000002475, F775_07830, F775_52382, F775_24377, F775_26410, F775_25349, F775_19704, F775_13984, F775_08442, F775_43198, F775_07755, EPlATAG00000002637, F775_18620, F775_43229, EPlATAG00000002280, F775_43535, F775_19706, F775_08177, F775_12627, EPlATAG00000001227,
F775_04300, F775_04078, F775_04435, F775_23178, F775_04561, F775_43971, EPlATAG00000002745, F775_20089, F775_26015, F775_19052, F775_00473, F775_29126, F775_10150, F775_17183, F775_28556, EPlATAG00000000452, F775_03877, EPlATAG00000002784, EPlATAG00000001589, F775_16175, F775_19371, F775_30250, F775_21606, F775_30555, F775_15093,
F775_20615, F775_32228, F775_52585, F775_27489, F775_18624, F775_23282, F775_26951, F775_16017, EPlATAG00000000477, F775_43005, F775_02815, F775_06678, EPlATAG00000001853, F775_07034, F775_25394, F775_05629, F775_15797, F775_20900, F775_14987, F775_07322, F775_05459, F775_27121, EPlATAG00000002566, F775_06330, EPlATAG00000000854,
EPlATAG00000003067, F775_00531, EPlATAG00000001744, EPlATAG00000001178, F775_17627, F775_11270, F775_21498, F775_29755, F775_22834, F775_17368, F775_05916, F775_24024, F775_30228, F775_06531, F775_17239, F775_06557, F775_32091, F775_23424, F775_31522, F775_16584, F775_10466, F775_01953, F775_05517, F775_04514, F775_17797,
F775_12592, F775_28527, F775_10022, F775_29452, F775_25172, EPlATAG00000002759, F775_20406, F775_25036, F775_42533, F775_30433, F775_33033, EPlATAG00000000947, F775_43338, F775_10780, F775_01192, F775_32569, F775_31403, F775_17301, F775_22718, EPlATAG00000001788, F775_27411, F775_29581, F775_24575, F775_12731, F775_23664,
F775_14495, F775_43302, F775_25476, F775_32472, F775_30567, F775_02017, F775_31442, EPlATAG00000003073, F775_14521, F775_08223, F775_06245, F775_00426, F775_32216, F775_14219, F775_31658, F775_01663, F775_20149, F775_06714, F775_03641, F775_14007, F775_28304, F775_26076, F775_16739, F775_26299, F775_27395,
F775_20234, F775_15519, F775_00950, F775_06999, F775_25909, F775_17750, F775_27139, EPlATAG00000002889, F775_32516, F775_18298, EPlATAG00000001988, F775_09432, F775_25090, EPlATAG00000000717, F775_43247, F775_08301, F775_04960, F775_24655, F775_17972, EPlATAG00000001063, F775_42796, EPlATAG00000000130, F775_12954, F775_03515, F775_26100,
F775_22394, F775_00049, F775_27248, EPlATAG00000002020, F775_01049, F775_06698, F775_29966, F775_30377, F775_27273, F775_26336, EPlATAG00000002521, EPlATAG00000001309, EPlATAG00000001486, F775_28250, F775_17288, F775_08168, F775_30513, F775_05839, EPlATAG00000000063, F775_11354, F775_29859, F775_19720, F775_19821, F775_25047, EPlATAG00000002643,
F775_03917, F775_27771, F775_07584, F775_28138, F775_00063, EPlATAG00000001975, F775_07673, F775_32572, F775_08451, F775_11972, F775_20874, F775_03573, F775_18523, EPlATAG00000000936, F775_33123, F775_06917, EPlATAG00000001080, F775_10344, F775_00095, EPlATAG00000001471, EPlATAG00000000981, F775_16824, F775_01290, F775_02584, F775_25117,
F775_11862, F775_21247, F775_26166, F775_32020, F775_21850, F775_05379, F775_52554, F775_04156, F775_02546, EPlATAG00000002377, F775_29220, F775_09358, F775_23506, F775_43462, F775_09009, F775_02943, F775_09828, EPlATAG00000002993, F775_23590, F775_00583, F775_03062, F775_31890, EPlATAG00000001012, EPlATAG00000000660, F775_00787,
F775_03436, F775_28790, F775_28857, EPlATAG00000000857, F775_23429, F775_06332, F775_18193, F775_21219, EPlATAG00000000930, F775_13097, F775_52192, F775_02731, EPlATAG00000001047, F775_20857, EPlATAG00000003074, F775_25028, F775_24595, EPlATAG00000001769, F775_05714, EPlATAG00000000278, F775_07998, F775_27943, F775_14363, F775_27165, F775_00741,
F775_00400, F775_18636, F775_28323, F775_27268, F775_20315, F775_18449, F775_19816, F775_12563, F775_30877, F775_14579, F775_13648, EPlATAG00000001032, EPlATAG00000001700, EPlATAG00000002835, F775_11645, F775_16755, F775_04936, F775_04388, F775_22680, F775_01740, F775_06167, EPlATAG00000002669, EPlATAG00000002968, F775_24401, F775_31077,
F775_04598, EPlATAG00000001705, F775_17523, F775_10005, EPlATAG00000000647, EPlATAG00000002373, F775_32541, F775_10052, F775_27421, F775_19865, F775_31968, F775_02805, EPlATAG00000002802, F775_29791, F775_07221, F775_16942, EPlATAG00000000702, F775_14635, F775_42801, F775_22166, F775_32557, F775_15189, F775_21145, F775_17117, EPlATAG00000002617,
F775_07964, EPlATAG00000000172, F775_26137, F775_31463, F775_29792, EPlATAG00000002390, F775_17335, F775_20829, F775_08183, F775_24698, F775_06069, EPlATAG00000001858, EPlATAG00000002636, F775_42998, F775_32561, F775_17332, F775_43943, F775_43601, F775_19791, F775_06047, EPlATAG00000000751, F775_01163, F775_42945, EPlATAG00000002090, EPlATAG00000000393,
F775_17973, F775_05087, F775_33103, F775_52093, F775_26456, F775_33106, F775_19872, F775_25694, EPlATAG00000000265, F775_09671, F775_05479, F775_25501, EPlATAG00000002825, F775_01271, EPlATAG00000001417, F775_24442, F775_02364, F775_43081, F775_20640, EPlATAG00000000522, F775_29098, F775_03173, F775_19986, F775_19735, F775_01227,
F775_12198, F775_52714, F775_26280, F775_20104, F775_24302, EPlATAG00000000938, F775_02147, F775_32536, F775_31897, EPlATAG00000002974, F775_43064, F775_00633, F775_28572, F775_15553, F775_24316, F775_16002, F775_12200, F775_32986, F775_27555, F775_26207, EPlATAG00000001536, F775_00061, F775_05644, F775_02897, F775_16905,
F775_17472, EPlATAG00000002526, F775_28555, F775_30115, F775_32084, F775_16064, F775_04564, F775_43043, F775_15657, F775_28069, F775_10531, EPlATAG00000002314, F775_52464, F775_52322, F775_22447, F775_03864, F775_30624, EPlATAG00000001321, EPlATAG00000001537, F775_08367, EPlATAG00000002782, EPlATAG00000001349, F775_09950, F775_28185, F775_23729,
EPlATAG00000002514, F775_23031, F775_06973, F775_02556, F775_20942, F775_23609, F775_07524, EPlATAG00000000734, EPlATAG00000000358, EPlATAG00000002935, F775_28004, F775_32202, EPlATAG00000002454, F775_27044, EPlATAG00000000111, F775_01452, F775_28065, F775_12630, F775_32019, EPlATAG00000001037, F775_09545, F775_02060, F775_25015, F775_20358, F775_12137,
F775_18687, EPlATAG00000002542, F775_32949, F775_07096, F775_30400, F775_00604, F775_29963, F775_30042, F775_11445, F775_22456, F775_02524, F775_19596, F775_02962, EPlATAG00000002076, F775_27005, F775_25657, F775_07481, EPlATAG00000003053, EPlATAG00000002995, F775_43503, F775_26852, F775_43765, F775_27062, F775_28049, F775_16237,
EPlATAG00000001293, EPlATAG00000000117, F775_29033, F775_01191, EPlATAG00000000364, F775_10265, F775_05117, F775_05005, EPlATAG00000001695, F775_10061, F775_10659, EPlATAG00000001150, F775_42481, F775_23522, F775_11264, F775_19070, F775_00591, F775_06922, EPlATAG00000002490, EPlATAG00000000269, EPlATAG00000000128, EPlATAG00000002112, F775_32360, F775_42699, F775_31016,
F775_13255, F775_31363, F775_20783, F775_24179, F775_25756, F775_22801, F775_09484, F775_15793, F775_25397, F775_10132, F775_33231, EPlATAG00000001101, EPlATAG00000002918, F775_29006, F775_15706, EPlATAG00000002919, F775_30591, EPlATAG00000000296, F775_17495, F775_22435, F775_13510, F775_13071, F775_27036, F775_12505, F775_21514,
EPlATAG00000000524, F775_04671, F775_23558, F775_28031, EPlATAG00000001804, F775_31164, EPlATAG00000002434, F775_21282, EPlATAG00000000834, F775_08847, F775_16664, F775_04119, F775_05724, EPlATAG00000000784, F775_19310, F775_12730, F775_10133, F775_11294, F775_17760, F775_22214, F775_09019, F775_12791, F775_02180, F775_26646, F775_24287,
F775_20418, F775_15895, EPlATAG00000001241, EPlATAG00000001813, F775_22129, F775_07249, F775_13664, F775_29450, F775_10584, F775_16222, F775_52460, F775_07860, EPlATAG00000001001, F775_05419, F775_33052, EPlATAG00000001422, EPlATAG00000001720, F775_27464, EPlATAG00000000230, F775_07428, F775_23787, F775_03510, F775_25958, EPlATAG00000000361, F775_09605,
EPlATAG00000002977, EPlATAG00000001660, EPlATAG00000000948, EPlATAG00000002652, F775_03718, F775_22835, F775_32835, F775_01427, EPlATAG00000001268, F775_02315, F775_02522, EPlATAG00000001183, F775_43979, F775_02813, F775_13455, EPlATAG00000010042, EPlATAG00000001430, F775_29492, F775_13898, F775_18897, F775_25260, F775_07230, F775_06572, F775_52671, EPlATAG00000000486,
F775_09174, F775_28904, F775_16394, F775_05280, F775_23643, F775_03599, EPlATAG00000001655, F775_28016, F775_21647, EPlATAG00000010085, F775_21369, EPlATAG00000002331, EPlATAG00000000823, F775_33037, F775_21453, F775_42908, F775_19413, F775_12539, F775_04890, EPlATAG00000002904, F775_33264, F775_29866, F775_43403, F775_16611, EPlATAG00000001915,
F775_20591, F775_10494, F775_12734, F775_31353, F775_10692, F775_24642, EPlATAG00000002474, F775_01946, F775_11470, F775_00736, F775_27933, F775_26502, F775_23752, F775_08726, F775_03550, F775_03330, F775_05428, F775_24430, F775_08007, F775_14127, F775_26487, EPlATAG00000002483, F775_01535, F775_28285, EPlATAG00000001163,
EPlATAG00000002667, EPlATAG00000001155, F775_13038, F775_26354, F775_00160, F775_00227, F775_23584, F775_24550, EPlATAG00000003037, F775_17858, F775_11035, F775_10846, F775_15345, F775_14483, F775_28018, F775_24715, F775_13834, F775_01933, F775_03133, F775_33298, F775_52428, F775_27359, EPlATAG00000000035, F775_52127, F775_09715,
F775_13544, F775_32708, F775_24280, F775_43819, F775_32756, F775_15051, F775_10488, F775_30844, EPlATAG00000001987, F775_22700, F775_02385, EPlATAG00000000561, F775_43634, F775_05051, F775_30538, EPlATAG00000002765, F775_06614, EPlATAG00000000575, F775_29687, F775_24973, EPlATAG00000003118, F775_01123, F775_03031, F775_14897, F775_01254,
F775_26944, F775_09821, F775_06386, F775_05694, F775_01693, F775_03719, F775_13947, EPlATAG00000010061, EPlATAG00000001387, F775_42688, F775_13910, F775_05720, EPlATAG00000010104, EPlATAG00000002687, EPlATAG00000002684, F775_18568, F775_03549, F775_26128, F775_16577, EPlATAG00000000180, EPlATAG00000000919, F775_43188, F775_04456, EPlATAG00000000691, F775_13672,
F775_10121, F775_18916, F775_52214, F775_32517, F775_01534, EPlATAG00000001385, F775_08080, F775_15181, F775_26681, F775_30932, F775_18819, F775_03479, F775_32409, F775_52699, F775_31710, F775_07324, EPlATAG00000001697, F775_27587, F775_19368, F775_17214, F775_00041, F775_21050, EPlATAG00000000443, F775_07814, F775_42594,
F775_11443, F775_10415, F775_28020, EPlATAG00000001673, F775_29903, EPlATAG00000002955, F775_28193, F775_31755, F775_24466, F775_32208, EPlATAG00000000369, F775_14318, F775_09544, EPlATAG00000000164, F775_08412, F775_27484, F775_06146, F775_32160, F775_27361, EPlATAG00000002585, F775_07714, F775_08320, F775_03771, F775_42714, F775_08200,
EPlATAG00000002487, EPlATAG00000000085, F775_20948, EPlATAG00000002848, EPlATAG00000000181, EPlATAG00000001737, F775_00944, EPlATAG00000000743, EPlATAG00000001809, EPlATAG00000002084, F775_15409, F775_31337, F775_24986, EPlATAG00000000218, F775_07467, F775_18078, F775_18491, F775_19333, F775_05642, F775_08117, F775_05233, F775_13695, F775_09065, F775_09088, F775_11468,
F775_32431, F775_07119, F775_43568, F775_17837, F775_27505, F775_15070, F775_08037, F775_13250, F775_21540, F775_06680, F775_22252, F775_20230, F775_06117, F775_43259, F775_23788, F775_14340, F775_05805, F775_06616, F775_31728, EPlATAG00000001235, F775_23098, F775_05036, F775_02682, F775_12125, F775_07242,
F775_15306, EPlATAG00000000205, F775_31392, F775_28649, EPlATAG00000002688, EPlATAG00000002933, F775_19028, F775_26655, F775_00711, F775_10495, EPlATAG00000001220, EPlATAG00000002192, F775_30255, F775_04932, F775_20376, F775_02570, EPlATAG00000002960, F775_12169, F775_33143, F775_14089, F775_16600, F775_32893, F775_52211, F775_30682, F775_02057,
F775_21717, F775_21172, F775_08851, F775_32182, EPlATAG00000000203, F775_25227, F775_18423, F775_09847, F775_21094, F775_31069, F775_18017, F775_03397, EPlATAG00000010051, F775_21242, EPlATAG00000003003, F775_11872, EPlATAG00000000623, F775_19197, F775_15449, F775_52075, F775_12286, EPlATAG00000003008, F775_23191, F775_11257, F775_42449,
EPlATAG00000001459, EPlATAG00000001375, F775_43304, F775_14905, F775_18922, F775_17404, F775_26463, EPlATAG00000002723, F775_26523, F775_44031, F775_23928, F775_05235, F775_02082, EPlATAG00000000898, F775_43642, EPlATAG00000000222, F775_02599, F775_03261, EPlATAG00000001557, F775_43702, F775_29944, F775_18946, F775_01190, F775_17323, F775_09639,
F775_31400, F775_01198, F775_13016, F775_14806, EPlATAG00000002069, F775_43194, EPlATAG00000000022, F775_04642, F775_04746, F775_01559, F775_42445, F775_08782, F775_04190, F775_28270, F775_27354, EPlATAG00000002409, F775_21310, EPlATAG00000000014, F775_27037, F775_19099, F775_10570, F775_42845, F775_32815, F775_21178, F775_09577,
F775_17984, F775_27558, F775_14384, F775_20490, F775_23621, F775_11917, EPlATAG00000001539, F775_21741, F775_10694, F775_18518, F775_15225, F775_31108, F775_25795, F775_25852, EPlATAG00000002312, F775_30159, F775_11446, F775_14022, EPlATAG00000001160, F775_26677, F775_31430, F775_01523, F775_28718, F775_01622, EPlATAG00000010088,
F775_27302, F775_07480, F775_00884, F775_31477, F775_01314, F775_13655, F775_12257, F775_52136, EPlATAG00000002794, F775_52405, F775_18511, F775_27274, EPlATAG00000001129, EPlATAG00000002590, F775_31172, F775_08084, EPlATAG00000000552, F775_29738, F775_15432, F775_22691, EPlATAG00000001842, F775_32171, EPlATAG00000003093, F775_07788, F775_13888,
F775_09966, EPlATAG00000002997, F775_27475, F775_14470, F775_20523, F775_19952, F775_43041, EPlATAG00000002330, F775_01248, EPlATAG00000001390, F775_30121, F775_07789, F775_17309, F775_32307, F775_28283, F775_25350, F775_02629, EPlATAG00000002272, F775_22232, F775_16454, F775_09312, F775_03007, F775_21458, F775_27261, F775_04032,
F775_42820, F775_18170, EPlATAG00000001980, F775_02244, F775_11158, F775_01664, F775_04266, EPlATAG00000002374, F775_19236, F775_42954, F775_02199, F775_06547, F775_16348, F775_27543, F775_42543, F775_25329, EPlATAG00000002866, EPlATAG00000000801, F775_27674, F775_30924, F775_33112, EPlATAG00000001126, EPlATAG00000000783, F775_23029, F775_43883,
F775_08996, F775_17284, EPlATAG00000002083, F775_27890, F775_24389, EPlATAG00000000639, EPlATAG00000001649, EPlATAG00000002809, F775_23327, F775_15059, F775_42392, EPlATAG00000002313, F775_21872, F775_24661, F775_32288, F775_20082, EPlATAG00000000811, F775_09139, F775_20251, F775_09946, F775_26469, F775_26886, EPlATAG00000002305, EPlATAG00000001978, F775_33221,
F775_12023, EPlATAG00000001087, F775_29370
